Organism: Natronospirillum operosum. Proteins placed by automatic annotation (unreviewed entries).

Member: phosphate acyltransferase (EC 2.3.1.274). Genes: plsX (E4656_04190, A0A4Z0WJD7)
  a fatty acyl-[ACP] + phosphate = an acyl phosphate + holo-[ACP] [RHEA:42292]

Pathway: phospholipid metabolism (lipid metabolism) in Natronospirillum operosum.
